Carbohydrate-active enzymes of one genome, by CAZy family (JGI protein ids).
Glycoside Hydrolases (GH) in 90 proteins; GlycosylTransferases (GT) in 106 proteins; Polysaccharide Lyases (PL) in 8 proteins; Carbohydrate Esterases (CE) in 30 proteins; Auxiliary Activitys (AA) in 32 proteins; Carbohydrate-Binding Modules (CBM) in 29 proteins

GH2
  475033
GH3
  488760
GH5
  490975
  451131
  96811
  394137
  489142
  482990
  393069
  393904
GH5+CBM13
  418760
  482072
GH8
  380253
GH9
  287764
  94366
  468448
GH13
  466697
GH13+GH133
  215780
GH15
  420276
GH16
  465959
  525128
  499453
  394679
  521999
  535917
  370190
  525126
  527582
GH17
  390707
  394924
  419409
  467567
  428612
GH18
  527081
  368713
  522746
  425360
  464499
  522905
  442336
  386239
GH18+CBM19
  15875
GH18+CBM5
  523644
  519126
GH18+CBM5+CBM5
  20210
GH20
  459247
  426343
  298482
  453733
  423681
  416945
  379085
GH24
  452207
GH25
  408679
GH27+CBM13
  467229
GH28
  532575
GH31
  79863
  450877
  476243
GH35
  405840
GH36
  176962
GH37
  325070
  459157
GH38
  450669
GH47
  439205
  394092
  312662
  537897
  399168
GH63
  415081
GH65+CBMnc
  401453
GH72+CBM43
  513676
  531625
GH76
  528065
GH81
  293634
GH85
  393760
GH89
  526767
  456478
  422002
GH95
  469800
  76215
GHnc
  404990
  474997
  312938
  221088
  498007
GT1
  475788
  308184
  529211
  459428
GT2
  482416
  407426
  480421
  472420
  436415
  432067
  166518
  433708
  412130
  392807
  155622
  435617
  513888
  387824
  394583
  436277
  482687
  482823
  198636
  423996
  411219
GT3
  486820
  540846
GT4
  396242
  396164
  417374
GT8
  386934
GT10
  466873
  522946
  528455
  504155
  459667
  457443
  466874
  198558
  490005
  535063
  508122
  495696
GT15
  428443
  392696
  484699
GT17
  386349
GT20
  484110
  399342
  486577
  421263
GT21
  454443
  398206
GT22
  474776
  450997
  415240
  443536
GT24
  461951
GT31
  96770
GT31+GT32
  411600
  404818
GT33
  469617
GT34
  401172
  50269
  458685
  463511
GT35
  447742
GT39
  417056
  324067
  430382
  468743
  392116
  475588
  408258
  510750
  536434
GT41
  467366
GT48
  519574
  285493
  513685
GT49
  450403
  301731
  400316
  396276
  138297
  388574
  467370
GT50
  451848
GT57
  451238
  398485
GT58
  471651
GT59
  479580
GT62
  391748
  452761
GT66
  468575
GT71
  464688
  400730
  536783
  392433
  447914
  449271
GT76
  503611
GTnc
  440224
  536503
PL3
  521707
  520222
PL14
  466458
  397747
  466402
PL38
  386852
  401404
  391027
CE4
  391285
  407707
  419184
  391028
  446995
  483638
  481584
  473419
  513884
  506265
  381797
  385343
  465555
  386486
  385306
  455138
  419169
  493289
  507146
  475859
  456957
  267216
  396659
  462630
  513912
  391049
  410371
CE9
  463730
  446549
CEnc
  447154
AA1
  475878
  206623
  534439
  276340
  527085
  467909
  480203
  445532
AA3
  463245
  424685
  459955
  493125
  397341
AA5
  325116
  306303
  521321
  427976
AA11
  536301
  15138
  20779
  279498
  478315
  457841
  487902
  439145
  530284
  503965
  33091
  535478
  448884
  489442
  512671
CBM5
  379585
CBM5+CBM5
  537452
  489305
CBM12
  393192
  458793
CBM13
  452564
CBM13+CBM13+CBM13+CBM13
  204211
CBM18
  491204
CBM18+GH16
  538853
CBM21
  392306
  13400
CBM48
  491052
  440408
  445013
CBM48+GH13
  471818
  454578
CBM50
  435502
CBMnc
  458839
  525181

This is Mortierella elongata MPI-CAGE-AA-0104 v1.0 (Morel_U14_1).